Organism: Selaginella moellendorffii
Source: MapMan bin assignment (PLAZA 5.0)

Protein kinase component (3):
SMO117G0196, SMO232G0019, SMO232G0124

NDR-activator component (1):
SMO116G0401

Protein kinase component (1):
SMO134G0223

Scaffold component (3):
SMO347G0024, SMO361G0094, SMO361G0735

Scaffold component (1):
SMO351G0561

MapMan bin: Multi-process regulation > RAM (Regulation of Ace2 and Morphogenesis) signalling
Identifier: 27.12
Parent bin: Multi-process regulation
Child terms with annotated genes: Multi-process regulation > RAM (Regulation of Ace2 and Morphogenesis) signalling > protein kinase component (NDR) (3); Multi-process regulation > RAM (Regulation of Ace2 and Morphogenesis) signalling > NDR-activator component (MOB1/2) (1); Multi-process regulation > RAM (Regulation of Ace2 and Morphogenesis) signalling > protein kinase component (SIK1) (1); Multi-process regulation > RAM (Regulation of Ace2 and Morphogenesis) signalling > scaffold component (MO25) (3); Multi-process regulation > RAM (Regulation of Ace2 and Morphogenesis) signalling > scaffold component (FRY) (1)
